Phosphatidylglycerol biosynthesis in Buttiauxella brennerae ATCC 51605

Class: Phospholipid metabolism. Proteins placed by automatic annotation (unreviewed entries).

Sub-pathway: phosphatidylglycerol from CDP-diacylglycerol
Step 1 of 2: CDP-diacylglycerol--glycerol-3-phosphate 1-phosphatidyltransferase (EC 2.7.8.5). Genes: pgsA (M975_2161, A0A1B7IP72)
  a CDP-1,2-diacyl-sn-glycerol + sn-glycerol 3-phosphate = a 1,2-diacyl-sn-glycero-3-phospho-(1'-sn-glycero-3'-phosphate) + CMP + H(+) [RHEA:12593]
Step 2 of 2: phosphatidylglycerophosphatase (EC 3.1.3.27). Genes: M975_0338 (A0A1B7IV46)
  a 1,2-diacyl-sn-glycero-3-phospho-(1'-sn-glycero-3'-phosphate) + H2O = a 1,2-diacyl-sn-glycero-3-phospho-(1'-sn-glycerol) + phosphate [RHEA:33751]
